# Lysine degradation - Flavobacterium flavipigmentatum
KEGG pathway ffv00310
Organism: Flavobacterium flavipigmentatum (Prokaryotes > Bacteria > Bacteroidota > Flavobacterium)
Genes are placed on KEGG's reference pathway by orthology. The organism may not use every step.
Class: Metabolism > Amino acid metabolism

## Reactions
Glutaryl-CoA => Crotonoyl-CoA. Glutaryl-CoA + Electron-transferring flavoprotein <=> Crotonoyl-CoA + Reduced electron-transferring flavoprotein + CO2 (R02488, EC 1.3.8.6). Catalysed by glutaryl-CoA dehydrogenase: LNP22_06375.
Acetoacetyl-CoA => Acetyl-CoA. 2 Acetyl-CoA <=> CoA + Acetoacetyl-CoA (R00238, EC 2.3.1.9). Catalysed by acetyl-CoA C-acetyltransferase: LNP22_12950, LNP22_17615.
L-2-Aminoadipate 6-semialdehyde <=> L-2-Aminoadipate (R13037). Catalysed by L-aminoadipate-semialdehyde dehydrogenase: LNP22_06075.
[Dihydrolipoyllysine-residue succinyltransferase] S-glutaryldihydrolipoyllysine => Glutaryl-CoA. Glutaryl-CoA + Enzyme N6-(dihydrolipoyl)lysine <=> CoA + [Dihydrolipoyllysine-residue succinyltransferase] S-glutaryldihydrolipoyllysine (R02571, EC 2.3.1.61). Catalysed by 2-oxoglutarate dehydrogenase E2 component (dihydrolipoamide succinyltransferase): odhB (LNP22_06345), LNP22_18120.
Enzyme N6-(dihydrolipoyl)lysine => Enzyme N6-(lipoyl)lysine. Enzyme N6-(dihydrolipoyl)lysine + NAD+ <=> Enzyme N6-(lipoyl)lysine + NADH + H+ (R07618, EC 1.8.1.4). Catalysed by dihydrolipoyl dehydrogenase: lpdA (LNP22_10100), lpdA (LNP22_16900).
4-Trimethylammoniobutanal => 4-Trimethylammoniobutanoate. 4-Trimethylammoniobutanal + NAD+ + H2O <=> 4-Trimethylammoniobutanoate + NADH + H+ (R03283, EC 1.2.1.3). Catalysed by aldehyde dehydrogenase (NAD+): LNP22_17000.
